Regulon: LOC106344881 targets
Species: Brassica oleracea
Database: PlantRegMap

Genes with the motif in their promoter (766):
LOC106339854, LOC106305858, LOC106340083, LOC106335026, LOC106325412, LOC106340792, LOC106337879, LOC106296235, LOC106314632, LOC106300649, LOC106302146, LOC106320490, LOC106330778, LOC106323608, LOC106330411, LOC106342226, LOC106298457, LOC106330195, LOC106315812, LOC106329507, LOC106324689, LOC106294955, LOC106315316, LOC106334101, LOC106330093,
LOC106329477, LOC106319218, LOC106339501, LOC106328876, LOC106341203, LOC106294875, LOC106301181, LOC106292985, LOC106344361, LOC106344593, LOC106317997, LOC106329498, LOC106309778, LOC106304200, LOC106328358, LOC106301801, LOC106334077, LOC106324907, LOC106339910, LOC106341666, LOC106329519, LOC106296593, LOC106320697, LOC106339011, LOC106321254,
LOC106324552, LOC106298646, LOC106344919, LOC106336981, LOC106301832, LOC106309635, LOC106299228, LOC106313822, LOC106312960, LOC106309273, LOC106305818, LOC106314283, LOC106320074, LOC106317433, LOC106322968, LOC106340954, LOC106335727, LOC106323334, LOC106325732, LOC106297423, LOC106324006, LOC106319610, LOC106295849, LOC106310696, TRNAE-CUC,
LOC106308907, LOC106304934, LOC106292366, LOC106313575, LOC106316680, LOC106335160, LOC106305956, LOC106303794, LOC106343352, LOC106335581, LOC106294627, LOC106320179, LOC106324185, LOC106318849, LOC106295320, LOC106302427, LOC106335199, LOC106304341, LOC106342278, LOC106299751, TRNAC-GCA, LOC106343072, LOC106327037, LOC106300434, LOC106340136,
LOC106324514, LOC106344410, rrn26, LOC106317963, LOC106328839, LOC106333080, LOC106301064, LOC106313664, LOC106314692, LOC106303705, LOC106331913, LOC106323802, LOC106331529, LOC106293746, LOC106298456, LOC106301182, TRNAI-AAU, LOC106337375, TRNAI-UAU, LOC106301416, LOC106306415, LOC106332255, LOC106309432, LOC106327262, LOC106317890,
LOC106306784, LOC106341867, LOC106338423, LOC106293099, LOC106302843, LOC106307771, LOC106343435, LOC106323336, LOC106303377, LOC106310561, LOC106297661, LOC106302428, LOC106295338, LOC106334675, LOC106299522, LOC106310277, LOC106292734, LOC106342578, LOC106296924, LOC106326337, orf135, LOC106336816, LOC106312006, LOC106327920, LOC106334620,
LOC106299111, LOC106335461, LOC106310010, LOC106316497, LOC106304260, LOC106299346, LOC106338794, LOC106302834, LOC106327097, LOC106326816, LOC106322471, LOC106304041, LOC106298290, LOC106302285, LOC106341796, LOC106327105, LOC106312481, LOC106338378, LOC106319229, LOC106297075, LOC106303718, LOC106335090, LOC106311453, LOC106324743, LOC106304488,
LOC106307911, LOC106295325, LOC106314680, LOC106342689, LOC106293580, LOC106315192, LOC106295096, LOC106328667, LOC106307841, LOC106307491, LOC106305237, LOC106340430, LOC106328611, LOC106327864, LOC106340320, LOC106303855, LOC106301076, LOC106298379, LOC106334787, LOC106322769, LOC106305109, TRNAG-UCC, LOC106336804, LOC106318950, LOC106342068,
LOC106297258, LOC106328113, LOC106311514, LOC106304779, LOC106313567, LOC106344648, LOC106342376, LOC106297590, LOC106298928, LOC106303531, LOC106295053, LOC106320206, LOC106325486, LOC106326781, LOC106343503, LOC106305234, LOC106300934, LOC106314828, LOC106294151, LOC106326610, LOC106296550, LOC106343997, LOC106296127, LOC106296868, LOC106295263,
LOC106331739, LOC106306458, LOC106304864, LOC106335163, LOC106299069, LOC106313815, LOC106300883, LOC106324971, LOC106325059, LOC106303218, LOC106342442, LOC106302351, LOC106324596, LOC106294574, LOC106316153, LOC106337349, LOC106304670, LOC106317460, LOC106329361, LOC106338360, LOC106337008, LOC106335853, LOC106327717, LOC106319606, LOC106314888,
LOC106310085, LOC106330640, LOC106344889, TRNAT-UGU, LOC106321389, LOC106311410, LOC106319426, LOC106316167, LOC106300010, LOC106334027, LOC106333807, LOC106338279, LOC106303060, LOC106339102, LOC106324211, LOC106335017, LOC106317305, LOC106337790, LOC106343822, LOC106319871, LOC106315646, LOC106306801, LOC106314722, LOC106323318, LOC106320119,
LOC106331942, LOC106338615, LOC106304097, LOC106326789, LOC106307015, LOC106310536, LOC106297361, LOC106309347, LOC106336068, LOC106343463, LOC106298268, LOC106302540, LOC106301808, LOC106297875, LOC106302823, LOC106319867, LOC106325255, nad5, LOC106329887, LOC106327310, LOC106341119, LOC106308007, TRNAL-CAG, LOC106337146, LOC106339447,
LOC106322279, LOC106338637, LOC106300259, LOC106332792, LOC106302912, LOC106306844, LOC106314493, LOC106324478, LOC106329556, LOC106326522, LOC106308542, LOC106314439, LOC106317473, LOC106325707, LOC106305875, LOC106308078, LOC106343467, LOC106300165, LOC106317486, LOC106318887, LOC106305543, LOC106292646, LOC106316683, LOC106297619, TRNAL-CAA,
LOC106339075, LOC106329475, LOC106294470, LOC106324238, LOC106302913, LOC106311801, LOC106328527, LOC106298727, LOC106302396, LOC106330681, LOC106306292, LOC106309998, LOC106338379, LOC106312902, LOC106342387, LOC106341366, LOC106297550, LOC106324011, LOC106305719, LOC106334002, LOC106333934, LOC106321150, LOC106299569, LOC106329092, LOC106330689,
LOC106326019, LOC106329841, LOC106333142, LOC106306934, LOC106330333, LOC106326987, LOC106310766, LOC106316758, LOC106323663, LOC106302776, LOC106316686, LOC106308877, LOC106301251, LOC106311915, LOC106314723, LOC106296618, LOC106303496, LOC106341560, TRNAK-CUU, LOC106329020, LOC106302650, LOC106311008, LOC106339572, LOC106321923, LOC106301802,
LOC106293929, LOC106292547, LOC106304169, TRNAL-UAA, LOC106340228, LOC106314860, LOC106294496, LOC106309160, LOC106299614, LOC106339640, LOC106344715, LOC106341434, LOC106324282, LOC106320857, LOC106300260, LOC106328654, LOC106303465, LOC106343771, LOC106317493, LOC106325148, LOC106329741, LOC106297353, LOC106299877, LOC106315228, LOC106306612,
TRNAV-AAC, LOC106335301, LOC106302387, LOC106318570, LOC106317461, LOC106305852, LOC106308676, LOC106299259, LOC106328942, LOC106330673, LOC106340747, LOC106342737, LOC106339798, LOC106331918, LOC106302528, LOC106305888, LOC106329964, LOC106321478, LOC106339714, LOC106338803, LOC106344212, TRNAF-GAA, LOC106331312, LOC106343471, LOC106321316,
LOC106341264, LOC106340532, TRNAP-CGG, LOC106334008, LOC106331534, LOC106302210, LOC106318091, LOC106332599, LOC106328616, LOC106295243, LOC106338288, LOC106328656, LOC106343840, LOC106312763, LOC106320198, LOC106341990, LOC106332472, LOC106329213, LOC106328701, LOC106302448, LOC106314965, LOC106302275, LOC106334137, LOC106330872, LOC106336924,
LOC106294891, LOC106330124, LOC106308852, LOC106312214, LOC106320971, LOC106341171, LOC106342586, LOC106320032, LOC106339635, LOC106298510, LOC106344687, LOC106302707, LOC106326073, LOC106332703, LOC106299532, LOC106334653, LOC106292716, LOC106314832, LOC106334508, LOC106307231, LOC106320086, LOC106341499, LOC106338362, LOC106322015, LOC106308489,
LOC106330739, LOC106329903, LOC106297630, LOC106321119, LOC106293402, LOC106341071, LOC106338796, LOC106338274, LOC106334480, LOC106336782, LOC106326428, LOC106298722, LOC106342463, LOC106315018, LOC106323898, LOC106319814, LOC106331556, LOC106310721, LOC106319410, LOC106339801, LOC106300132, LOC106299425, LOC106305517, TRNAM-CAU, LOC106320522,
LOC106315085, LOC106338582, LOC106326414, LOC106329005, LOC106330917, LOC106304209, LOC106300082, LOC106333497, LOC106311521, LOC106294755, LOC106320336, LOC106294858, LOC106297862, LOC106295095, LOC106323105, LOC106313642, LOC106313606, LOC106308763, LOC106327977, LOC106303341, LOC106323857, LOC106317888, LOC106294890, LOC106305238, LOC106319237,
LOC106322622, LOC106315476, LOC106302470, LOC106309661, LOC106324443, LOC106308241, LOC106296883, LOC106299384, LOC106315250, LOC106304078, LOC106294486, LOC106298624, LOC106332000, LOC106292969, LOC106310903, LOC106310478, LOC106327985, LOC106303822, LOC106303453, LOC106318886, LOC106317998, LOC106293765, LOC106330925, LOC106294912, LOC106338285,
LOC106335895, LOC106342566, LOC106344994, LOC106295606, LOC106334494, LOC106308036, LOC106299516, LOC106332269, LOC106297164, LOC106343391, LOC106314198, LOC106333417, LOC106340971, LOC106345050, LOC106331088, LOC106302030, LOC106292279, LOC106307638, LOC106333437, LOC106307344, LOC106339557, LOC106314509, LOC106344864, TRNAL-AAG, LOC106316985,
LOC106344117, LOC106317116, LOC106324171, LOC106306905, LOC106305262, LOC106328244, LOC106307967, LOC106339056, LOC106302189, LOC106298317, LOC106319120, LOC106338677, LOC106325984, LOC106305200, LOC106319344, LOC106306170, LOC106292211, LOC106322899, LOC106303614, LOC106327938, LOC106293656, LOC106318864, LOC106320416, LOC106319004, LOC106293698,
LOC106330682, LOC106339696, LOC106334091, LOC106344937, LOC106308563, LOC106301706, LOC106305048, LOC106301580, TRNAQ-UUG, LOC106339793, LOC106309906, LOC106309027, LOC106302401, LOC106338044, LOC106297771, LOC106317546, LOC106326562, LOC106315841, LOC106317266, LOC106332676, LOC106315387, LOC106299250, LOC106339053, LOC106297512, LOC106310508,
LOC106312601, LOC106336323, LOC106343814, LOC106317531, LOC106313164, LOC106304650, LOC106326274, LOC106343807, LOC106316225, LOC106326110, LOC106306121, LOC106344861, LOC106341139, LOC106341341, LOC106326880, LOC106314520, LOC106294046, LOC106303363, LOC106330165, LOC106340749, LOC106320155, LOC106323493, LOC106300102, LOC106323452, LOC106321252,
LOC106324419, LOC106330277, LOC106337742, LOC106310589, LOC106341594, LOC106296837, LOC106326421, LOC106300861, LOC106306554, LOC106317357, LOC106303524, LOC106343083, LOC106337397, LOC106314270, LOC106338485, LOC106315230, LOC106308734, LOC106297448, LOC106315032, LOC106316094, LOC106333519, LOC106294913, LOC106308923, LOC106308380, LOC106304880,
LOC106339054, LOC106328555, LOC106344333, LOC106304882, LOC106336651, LOC106343053, LOC106340175, LOC106316860, LOC106341806, LOC106340036, LOC106300570, LOC106335010, LOC106312881, LOC106296048, LOC106319430, LOC106317948, LOC106307986, LOC106314631, LOC106319122, LOC106314806, LOC106300088, LOC106312725, LOC106341911, LOC106330215, TRNAA-AGC,
LOC106317889, LOC106335198, LOC106300000, LOC106303230, LOC106336907, LOC106295566, LOC106295767, LOC106339079, LOC106334478, LOC106325602, LOC106295540, LOC106307056, LOC106336274, LOC106310089, LOC106303707, LOC106337048, LOC106299591, LOC106298474, LOC106330741, LOC106315256, LOC106323226, LOC106343578, LOC106314736, LOC106298617, LOC106326058,
LOC106318555, LOC106303571, LOC106338766, LOC106332412, LOC106306416, LOC106341675, LOC106311640, LOC106297823, LOC106307463, LOC106315226, LOC106317822, LOC106314569, LOC106324068, LOC106296851, LOC106304287, LOC106330086, LOC106334426, LOC106293845, LOC106323945, LOC106341767, LOC106320103, LOC106330811, LOC106306245, LOC106334636, LOC106294039,
LOC106313379, LOC106293596, LOC106330192, LOC106319774, LOC106297954, LOC106312574, LOC106297202, LOC106298506, LOC106328281, LOC106299822, LOC106328093, LOC106340778, LOC106328364, LOC106301017, LOC106330153, LOC106302012
